Isoleucine, leucine, valine biosynthesis in Marinobacterium aestuarii ST58-10

Genome GCF_001651805.1 (Gammaproteobacteria); 10 of 11 orthologous groups present.

- IlvA, Threonine deaminase (COG1171; EC 4.3.1.19): A8C75_RS21785 (WP_067386513.1, 505 aa)
- IlvB, Acetolactate synthase large subunit (COG0028; EC 2.2.1.6): A8C75_RS00645 (WP_067376650.1, 573 aa), A8C75_RS10560 (WP_067381778.1, 540 aa), A8C75_RS19755 (WP_067386086.1, 587 aa)
- IlvH, Acetolactate synthase small subunit (COG0440; EC 2.2.1.6): A8C75_RS00640 (WP_067376647.1, 163 aa)
- IlvC, Ketol-acid reductoisomerase (COG0059; EC 1.1.1.86): A8C75_RS13755 (WP_067383395.1, 491 aa)
- IlvD, Dihydroxyacid dehydratase (COG0129; EC 4.2.1.9): A8C75_RS00490 (WP_067376573.1, 571 aa), A8C75_RS01165 (WP_067376922.1, 615 aa), A8C75_RS11775 (WP_067382381.1, 609 aa), A8C75_RS16390 (WP_067384865.1, 581 aa)
- LeuA, Isopropylmalate synthase (COG0119; EC 2.3.3.13): A8C75_RS01765 (WP_067377256.1, 560 aa), A8C75_RS02775 (WP_067377791.1, 513 aa), A8C75_RS10335 (WP_067381662.1, 299 aa), A8C75_RS12365 (WP_067382701.1, 313 aa)
- LeuC, 3-isopropylmalate dehydratase large subunit (COG0065; EC 4.2.1.33): A8C75_RS12865 (WP_067382959.1, 473 aa), A8C75_RS19630 (WP_067386064.1, 474 aa)
- LeuD, 3-isopropylmalate dehydratase small subunit (COG0066; EC 4.2.1.33): A8C75_RS12860 (WP_067382956.1, 215 aa), A8C75_RS19635 (WP_067386065.1, 202 aa)
- IlvE, Branched-chain amino acid aminotransferase (COG0115; EC 2.6.1.42): A8C75_RS01220 (WP_067386880.1, 331 aa), A8C75_RS02620 (WP_067377710.1, 284 aa), A8C75_RS09360 (WP_067381158.1, 281 aa)
- AspB, Alanine aminotransferase (COG0436; EC 2.6.1.2): A8C75_RS07325 (WP_067380122.1, 404 aa), A8C75_RS14890 (WP_067384018.1, 395 aa), A8C75_RS15215 (WP_067384195.1, 382 aa), A8C75_RS18405 (WP_067385697.1, 400 aa), A8C75_RS22155 (WP_067386628.1, 387 aa)
Not found in this genome: TyrB (COG1448)
